Ectoine biosynthesis in Microbulbifer rhizosphaerae

Class: Amine and polyamine biosynthesis. Proteins placed by automatic annotation (unreviewed entries).

Sub-pathway: L-ectoine from L-aspartate 4-semialdehyde
Step 1 of 3: diaminobutyrate--2-oxoglutarate transaminase (EC 2.6.1.76). Genes: FHS09_000578 (A0A7W4Z921)
  L-2,4-diaminobutanoate + 2-oxoglutarate = L-aspartate 4-semialdehyde + L-glutamate [RHEA:11160]
Step 2 of 3: diaminobutyrate acetyltransferase (EC 2.3.1.178). Genes: ectA (FHS09_000579, A0A7W4Z7R3)
  L-2,4-diaminobutanoate + acetyl-CoA = (2S)-4-acetamido-2-aminobutanoate + CoA + H(+) [RHEA:16901]
Step 3 of 3: ectoine synthase (EC 4.2.1.108). Genes: ectC (FHS09_000577, A0A7W4W969)
  (2S)-4-acetamido-2-aminobutanoate = L-ectoine + H2O [RHEA:17281]
